Lipoprotein biosynthesis (N-acyl transfer) in Actinacidiphila rubida

Class: Protein modification. Proteins placed by automatic annotation (unreviewed entries).

Member: apolipoprotein N-acyltransferase (EC 2.3.1.269). Genes: lnt (SAMN05216267_100947, A0A1H8IYJ1), lnt (SAMN05216267_1011106, A0A1H8JYG2)
  N-terminal S-1,2-diacyl-sn-glyceryl-L-cysteinyl-[lipoprotein] + a glycerophospholipid = N-acyl-S-1,2-diacyl-sn-glyceryl-L-cysteinyl-[lipoprotein] + a 2-acyl-sn-glycero-3-phospholipid + H(+) [RHEA:48228]
